EMBL GEMs Labrenzia alba CECT 7551: Galactose metabolism
Organism: Labrenzia alba CECT 7551
4 reactions and 1 gene.
The model file names no subsystems; reactions are grouped by the subsystem or pathway that their identifiers have in BiGG, VMH, KEGG or MetaCyc, so a group may be only a fragment of its pathway.

1. Galactose 1 phosphate uridylyltransferase, EC 2.7.7.64
   Alpha-D-Galactose 1-phosphate + H+ + UTP <-> Diphosphate + UDPgalactose  (cytosol)

2. Raffinose galactohydrolase, EC 3.2.1.22
   H2O + Raffinose -> D-Galactose + Sucrose  (cytosol)
   Genes: WP_055679004.1

3. Beta-glucuronidase (tryptophanyl)
   H2O + Tryptophanyl-beta-D-glucuronide -> D-Glucuronate + H+ + L-Tryptophan  (cytosol)

4. Glucuronosyltransferase (tryptophanyl)
   L-Tryptophan + UDP-D-glucuronate <-> UDP + Tryptophanyl-beta-D-glucuronide  (cytosol)